Pathway: Inositol phosphate metabolism - Corynebacterium faecale
KEGG pathway cfac00562
Organism: Corynebacterium faecale (Prokaryotes > Bacteria > Actinomycetota > Corynebacterium)
The steps and any description are KEGG's general ones. This genome's genes are matched to them by orthology.
Class: Metabolism > Carbohydrate metabolism

Reactions:
- 1D-myo-Inositol 3-phosphate => myo-Inositol. 1D-myo-Inositol 3-phosphate + H2O <=> myo-Inositol + Orthophosphate (R01187, EC 3.1.3.25). Catalysed by myo-inositol-1(or 4)-monophosphatase: suhB2 (CFAEC_08090), impA (CFAEC_09060).
- Inositol 1-phosphate => myo-Inositol. Inositol 1-phosphate + H2O <=> myo-Inositol + Orthophosphate (R01185, EC 3.1.3.25). Catalysed by myo-inositol-1(or 4)-monophosphatase: suhB2, impA.
- Glycerone phosphate => D-Glyceraldehyde 3-phosphate. D-Glyceraldehyde 3-phosphate <=> Glycerone phosphate (R01015, EC 5.3.1.1). Catalysed by triosephosphate isomerase (TIM): tpiA (CFAEC_07575).
- 1D-myo-Inositol 3-phosphate => 1-Phosphatidyl-1D-myo-inositol 3-phosphate. 1D-myo-Inositol 3-phosphate + CDP-diacylglycerol <=> 1-Phosphatidyl-1D-myo-inositol 3-phosphate + CMP (R13328, EC 2.7.8.-). Catalysed by phosphatidylinositol phosphate synthase: pgsA1 (CFAEC_07965).
- myo-Inositol 4-phosphate => myo-Inositol. myo-Inositol 4-phosphate + H2O <=> myo-Inositol + Orthophosphate (R01186, EC 3.1.3.25). Catalysed by myo-inositol-1(or 4)-monophosphatase: suhB2, impA.
- D-Glucose 6-phosphate <=> 1D-myo-Inositol 3-phosphate (R07324, EC 5.5.1.4). Catalysed by myo-inositol-1-phosphate synthase: ino1 (CFAEC_13195).
